MapMan bin: RNA processing > pre-mRNA splicing > U2-type-intron-specific major spliceosome > U1 small nuclear ribonucleoprotein particle (snRNP) > accessory protein activities > pre-mRNA-processing protein (PRP40C)
Species: Brassica rapa
Database: MapMan bin assignment (PLAZA 5.0)
Identifier: 16.2.1.1.5.5
Parent bin: RNA processing > pre-mRNA splicing > U2-type-intron-specific major spliceosome > U1 small nuclear ribonucleoprotein particle (snRNP) > accessory protein activities

Genes assigned to this bin (1):
- BraA05t21811Z
